Organism: Candidatus Methanoplasma termitum MpT1, genome GCF_000800805.1 (Thermoplasmatota); 3 of 4 orthologous groups of one pathway present.

- SerA, Phosphoglycerate dehydrogenase (COG0111; EC 1.1.1.95): Mpt1_RS06470 (WP_048113261.1, 528 aa)
- SerB, Phosphoserine phosphatase (COG0560; EC 3.1.3.3): Mpt1_RS06750 (WP_048113365.1, 219 aa)
- GlyA, Glycine/serine hydroxymethyltransferase (COG0112; EC 2.1.2.1): Mpt1_RS03560 (WP_048112229.1, 427 aa)
Not found in this genome: SerC (COG1932)

Pathway or system: Serine biosynthesis.
